Organism: Miscanthus sinensis
Source: MapMan bin assignment (PLAZA 5.0)

Genes assigned to this bin (2):
- Misin08G290100
- Misin07G511100

MapMan bin: Protein biosynthesis > organelle machinery > plastidial ribosome > plastidial ribosome-associated proteins > ribosome biogenesis factor (CRASS)
Identifier: 17.7.2.3.3
Parent bin: Protein biosynthesis > organelle machinery > plastidial ribosome > plastidial ribosome-associated proteins
